Exopolysaccharide biosynthesis - Pseudomonas canadensis
KEGG pathway pcaa00543
Organism: Pseudomonas canadensis (Prokaryotes > Bacteria > other Gammaproteobacteria > Pseudomonas)
Projected from a reference pathway through KEGG orthologs, so not all of it need apply to this organism.
Class: Metabolism > Glycan biosynthesis and metabolism

[Genes]
  alg8 (V6L78_29660): (GenBank) mannuronan synthase [K19290; EC 2.4.1.33]
  V6L78_29665: alginate biosynthesis protein Alg44 [K19291; EC 2.4.1.33]
  V6L78_01835: MBOAT family protein [K19294]
  V6L78_29695: MBOAT family protein [K19294]
  V6L78_01830: cell division protein FtsQ [K19295]
  V6L78_29700: alginate O-acetyltransferase [K19295]
  V6L78_29705: alginate O-acetyltransferase AlgF [K19296]
  V6L78_29685: alginate O-acetyltransferase [K19293]
  V6L78_23645: glycosyltransferase family 2 protein [K25205]
  V6L78_23660: glycosyltransferase [K20999]
  V6L78_23670: glycosyltransferase family 4 protein [K21001]
  V6L78_23675: glycosyltransferase family 1 protein [K21002]
  pgaC (V6L78_02530): (GenBank) poly-beta-1,6-N-acetyl-D-glucosamine synthase [K11936; EC 2.4.1.-]
  pgaD (V6L78_02525): (GenBank) poly-beta-1,6-N-acetyl-D-glucosamine biosynthesis protein PgaD [K11937]
  epsC (V6L78_02200): (GenBank) serine O-acetyltransferase EpsC [K00640; EC 2.3.1.30]
  cysE (V6L78_09095): (GenBank) serine O-acetyltransferase [K00640; EC 2.3.1.30]
  V6L78_11365: serine O-acetyltransferase [K00640; EC 2.3.1.30]
  V6L78_24105: serine O-acetyltransferase [K00640; EC 2.3.1.30]
